Ung
Organism: Rattus norvegicus (translated from human by orthology)
Evidence: text mining, prediction, high-throughput screens or automatic expansion of pathway diagrams; not curated as such by hand
Identifier: A0A8J8YLI4

Text-mined or predicted regulation:
1. A6JJR8 acts on Ung [NetworKIN; PMID 17570479]
2. Abl1 acts on Ung [Sparser; PMID 23047475]
3. Mapk1 acts on Ung [NetworKIN; PMID 17570479]
4. Myc (Myc proto-oncogene protein) induces transcription of Ung [TFactS, DoRothEA confidence D; PMID 9490791]
5. Tcf3 induces transcription of Ung [ExTRI; PMID 24747958]
6. Tfap2a induces transcription of Ung [ExTRI; PMID 19411194]
7. Tp53 (Cellular tumor antigen p53) induces transcription of Ung [ExTRI; PMID 20093361]
8. Transcription factors without a cited paper, each regulates transcription of Ung: A0A8I5ZMQ8, Ets1, Hnf4a, Mitf, Tfap2c, Zfp263 [PAZAR, DoRothEA confidence D]; Fos [ENCODE-proximal, PAZAR, DoRothEA confidence D]; Irf3 [ReMap, DoRothEA confidence D]; Nfya, Nfyb [ENCODE-proximal]